Pathway: beta-Alanine metabolism - Paraclostridium bifermentans
KEGG pathway pbif00410
Organism: Paraclostridium bifermentans (Prokaryotes > Bacteria > Clostridia > Paraclostridium)
Genes are placed on KEGG's reference pathway by orthology. The organism may not use every step.
Only part of this genome's gene assignments is listed here.
Class: Metabolism > Metabolism of other amino acids

## Reactions
  beta-Alanine => Pantothenate. ATP + (R)-Pantoate + beta-Alanine <=> AMP + Diphosphate + Pantothenate (R02473, EC 6.3.2.1). Catalysed by pantoate--beta-alanine ligase: panC (KXZ80_05165).
  L-Aspartate => beta-Alanine. L-Aspartate <=> beta-Alanine + CO2 (R00489, EC 4.1.1.15). Catalysed by glutamate decarboxylase: KXZ80_02465, KXZ80_02475, KXZ80_02485.
  5,6-Dihydrouracil <=> 3-Ureidopropionate. 5,6-Dihydrouracil + H2O <=> 3-Ureidopropionate (R02269, EC 3.5.2.2). Catalysed by dihydropyrimidinase: hydA (KXZ80_02080).
  3-Aminopropanal => beta-Alanine. 3-Aminopropanal + NAD+ + H2O <=> beta-Alanine + NADH + H+ (R00904, EC 1.2.1.3). Catalysed by aldehyde dehydrogenase (NAD+): KXZ80_04545.
  4-Aminobutyraldehyde => 4-Aminobutanoate. 4-Aminobutyraldehyde + NAD+ + H2O <=> 4-Aminobutanoate + NADH + H+ (R02549, EC 1.2.1.3). Catalysed by aldehyde dehydrogenase (NAD+): KXZ80_04545.
